Lipid IV(A) biosynthesis in Gluconobacter oxydans 621H

Class: Glycolipid biosynthesis. Proteins placed by automatic annotation (unreviewed entries).

Sub-pathway: lipid IV(A) from (3R)-3-hydroxytetradecanoyl-[acyl-carrier-protein] and UDP-N-acetyl-alpha-D-glucosamine
Step 1 of 6: acyl-[acyl-carrier-protein]--UDP-N-acetylglucosamine O-acyltransferase (EC 2.3.1.129). Genes: lpxA (GOX1822, Q5FPY5)
  a (3R)-hydroxyacyl-[ACP] + UDP-N-acetyl-alpha-D-glucosamine = a UDP-3-O-[(3R)-3-hydroxyacyl]-N-acetyl-alpha-D-glucosamine + holo-[ACP] [RHEA:67812]
Step 2 of 6: UDP-3-O-acyl-N-acetylglucosamine deacetylase (EC 3.5.1.108). Genes: lpxC (GOX0165, Q5FUI8)
  a UDP-3-O-[(3R)-3-hydroxyacyl]-N-acetyl-alpha-D-glucosamine + H2O = a UDP-3-O-[(3R)-3-hydroxyacyl]-alpha-D-glucosamine + acetate [RHEA:67816]
